Glycine biosynthesis in Streptomyces variegatus

Class: Amino-acid biosynthesis. Proteins placed by automatic annotation (unreviewed entries).

Sub-pathway: glycine from L-serine
Step 1 of 1: glycine hydroxymethyltransferase (EC 2.1.2.1). Genes: glyA (UK15_31455, A0A0M2GDT9), glyA (UK15_24605, A0A0M2GM42), glyA (UK15_03930, A0A0M2GZB8)
  (6R)-5,10-methylene-5,6,7,8-tetrahydrofolate + glycine + H2O = (6S)-5,6,7,8-tetrahydrofolate + L-serine [RHEA:15481]
